One subsystem of AGORA2 Enterobacter cloacae ERR2221156, a genome-scale metabolic model of Enterobacter cloacae ERR2221156, version 2.01: 15 reactions and 9 genes.

- Glyceraldehyde 3-phosphate + H+ + Pyruvate => CO2 + 1-deoxy-D-xylulose 5-phosphate in the cytosol. 1-deoxy-D-xylulose 5-phosphate synthase (EC 4.1.3.37), encoded by ERR2221156.contigs.RAST.CDS.3076.
- 1-deoxy-D-xylulose 5-phosphate + H+ + NADPH <=> 2-C-methyl-D-erythritol 4-phosphate + NADP+ in the cytosol. 1-deoxy-D-xylulose reductoisomerase, reversible (EC 1.1.1.267), encoded by ERR2221156.contigs.RAST.CDS.2368.
- 2-C-methyl-D-erythritol 4-phosphate + CTP + H+ => 4-(cytidine 5-diphospho)-2-C-methyl-D-erythritol + Diphosphate in the cytosol. 2-C-methyl-D-erythritol 4-phosphate cytidylyltransferase (EC 2.7.7.60), encoded by ERR2221156.contigs.RAST.CDS.3380.
- 4-(cytidine 5-diphospho)-2-C-methyl-D-erythritol + ATP => 2-phospho-4-(cytidine 5-diphospho)-2-C-methyl-D-erythritol + ADP + H+ in the cytosol. 4-(cytidine 5-diphospho)-2-C-methyl-D-erythritol kinase (EC 2.7.1.148), encoded by ERR2221156.contigs.RAST.CDS.3491.
- 2-phospho-4-(cytidine 5-diphospho)-2-C-methyl-D-erythritol => 2-C-methyl-D-erythritol 2,4-cyclodiphosphate + CMP in the cytosol. 2-C-methyl-D-erythritol 2,4-cyclodiphosphate synthase (EC 4.6.1.12), encoded by ERR2221156.contigs.RAST.CDS.3381.
- 2-C-methyl-D-erythritol 2,4-cyclodiphosphate + NADH => 1-hydroxy-2-methyl-2-(E)-butenyl 4-diphosphate + H2O + NAD+ in the cytosol. 2C-methyl-D-erythritol 2,4 cyclodiphosphate dehydratase (EC 1.17.7.1), encoded by ERR2221156.contigs.RAST.CDS.2815.
- 1-hydroxy-2-methyl-2-(E)-butenyl 4-diphosphate + H+ + NADH => Dimethylallyl diphosphate + H2O + NAD+ in the cytosol. 1-hydroxy-2-methyl-2-(E)-butenyl 4-diphosphate reductase (dmpp) (EC 1.17.1.2), encoded by ERR2221156.contigs.RAST.CDS.2233.
- 1-hydroxy-2-methyl-2-(E)-butenyl 4-diphosphate + H+ + NADPH <=> Dimethylallyl diphosphate + H2O + NADP+ in the cytosol. 4-hydroxy-3-methylbut-2-enyl diphosphate reductase (NADP), reversible (EC 1.17.1.2), encoded by ERR2221156.contigs.RAST.CDS.2233.
- 1-hydroxy-2-methyl-2-(E)-butenyl 4-diphosphate + H+ + NADH => H2O + Isopentenyl diphosphate + NAD+ in the cytosol. 1-hydroxy-2-methyl-2-(E)-butenyl 4-diphosphate reductase (ipdp) (EC 1.17.1.2), encoded by ERR2221156.contigs.RAST.CDS.2233.
- 2-trans,6-trans,10-trans-geranylgeranyl diphosphate(3-) + Isopentenyl diphosphate => all-trans-Pentaprenyl diphosphate + Diphosphate in the cytosol. geranylgeranyltranstransferase (EC 2.5.1.81), encoded by ERR2221156.contigs.RAST.CDS.4715.
- Isopentenyl diphosphate + all-trans-Pentaprenyl diphosphate => all-trans-Hexaprenyl diphosphate + Diphosphate in the cytosol. trans-pentaprenyltranstransferase (EC 2.5.1.90), encoded by ERR2221156.contigs.RAST.CDS.4715.
- all-trans-Hexaprenyl diphosphate + Isopentenyl diphosphate => all-trans-Heptaprenyl diphosphate + Diphosphate in the cytosol. trans-hexaprenyltranstransferase (EC 2.5.1.30), encoded by ERR2221156.contigs.RAST.CDS.4715.
- all-trans-Heptaprenyl diphosphate + Isopentenyl diphosphate => all-trans-Octaprenyl diphosphate + Diphosphate in the cytosol. all-trans-Heptaprenyltransferase (EC 2.5.1.90), encoded by ERR2221156.contigs.RAST.CDS.4715.
- 1-hydroxy-2-methyl-2-(E)-butenyl 4-diphosphate + H+ + NADPH => H2O + Isopentenyl diphosphate + NADP+ in the cytosol. isopentenyl-diphosphateNAD(P)+ oxidoreductase (EC 1.17.1.2), encoded by ERR2221156.contigs.RAST.CDS.2233.
- 4-hydroxybenzoate + all-trans-Nonaprenyl diphosphate; solanesyl diphosphate <=> Nonaprenyl-4-hydroxybenzoate + Diphosphate in the cytosol. solanesyl-diphosphate:4-hydroxybenzoate nonaprenyltransferase, encoded by ERR2221156.contigs.RAST.CDS.1436.

Genes: ERR2221156.contigs.RAST.CDS.3491, ERR2221156.contigs.RAST.CDS.2233, ERR2221156.contigs.RAST.CDS.2368, ERR2221156.contigs.RAST.CDS.3076, ERR2221156.contigs.RAST.CDS.4715, ERR2221156.contigs.RAST.CDS.2815, ERR2221156.contigs.RAST.CDS.3381, ERR2221156.contigs.RAST.CDS.3380, ERR2221156.contigs.RAST.CDS.1436

Subsystem: Terpenoid backbone biosynthesis